L-proline biosynthesis in Flammeovirga agarivorans

Class: Amino-acid biosynthesis. Proteins placed by automatic annotation (unreviewed entries).

Sub-pathway: L-glutamate 5-semialdehyde from L-glutamate
Step 1 of 2: glutamate 5-kinase (EC 2.7.2.11). Genes: proB (HGP29_22640, A0A7X8SPN0)
  L-glutamate + ATP = L-glutamyl 5-phosphate + ADP [RHEA:14877]
Step 2 of 2: glutamate-5-semialdehyde dehydrogenase (EC 1.2.1.41). Genes: proA (HGP29_22645, A0A7X8SPI6)
  L-glutamate 5-semialdehyde + phosphate + NADP(+) = L-glutamyl 5-phosphate + NADPH + H(+) [RHEA:19541]

Sub-pathway: L-proline from L-glutamate 5-semialdehyde
Step 1 of 1: pyrroline-5-carboxylate reductase (EC 1.5.1.2). Genes: proC (HGP29_27680, A0A7X8XZF8)
  L-proline + NAD(+) = (S)-1-pyrroline-5-carboxylate + NADH + 2 H(+) [RHEA:14105]
  L-proline + NADP(+) = (S)-1-pyrroline-5-carboxylate + NADPH + 2 H(+) [RHEA:14109]

Not placed at a step:
Other members. Genes: rocD (HGP29_04535, A0A7X8SI02)
